Organism: Halococcus saccharolyticus DSM 5350. Proteins placed by automatic annotation (unreviewed entries).

Other members. Genes: C449_09219 (M0MGG0), C449_02597 (M0MQP2)

Pathway: UDP-alpha-D-xylose biosynthesis (nucleotide-sugar biosynthesis) in Halococcus saccharolyticus DSM 5350.
